3-phenylpropanoate degradation in Paraburkholderia caffeinitolerans

Class: Aromatic compound metabolism. Proteins placed by automatic annotation (unreviewed entries).

Member: 3-carboxyethylcatechol 2,3-dioxygenase (EC 1.13.11.16). Genes: mhpB_2 (LMG28688_02575, A0A6J5FUR1)
  3-(2,3-dihydroxyphenyl)propanoate + O2 = (2Z,4E)-2-hydroxy-6-oxonona-2,4-dienedioate + H(+) [RHEA:23840]
  (2E)-3-(2,3-dihydroxyphenyl)prop-2-enoate + O2 = (2Z,4E,7E)-2-hydroxy-6-oxonona-2,4,7-trienedioate + H(+) [RHEA:25054]
Member: 3-(3-hydroxy-phenyl)propanoic acid hydroxylase (EC 1.14.13.127). Genes: mhpA_2 (LMG28688_02576, A0A6J5FUX1)
  3-(3-hydroxyphenyl)propanoate + NADH + O2 + H(+) = 3-(2,3-dihydroxyphenyl)propanoate + NAD(+) + H2O [RHEA:24785]
  (2E)-3-(3-hydroxyphenyl)prop-2-enoate + NADH + O2 + H(+) = (2E)-3-(2,3-dihydroxyphenyl)prop-2-enoate + NAD(+) + H2O [RHEA:27846]
Member: 3-carboxyethylcatechol 2,3-dioxygenase (EC 1.13.11.16). Genes: mhpB_3 (LMG28688_02751, A0A6J5FXK1)
  (2E)-3-(2,3-dihydroxyphenyl)prop-2-enoate + O2 = (2Z,4E,7E)-2-hydroxy-6-oxonona-2,4,7-trienedioate + H(+) [RHEA:25054]
  3-(2,3-dihydroxyphenyl)propanoate + O2 = (2Z,4E)-2-hydroxy-6-oxonona-2,4-dienedioate + H(+) [RHEA:23840]
Member: 2-hydroxy-6-oxonona-2,4-dienedioate hydrolase (EC 3.7.1.14). Genes: mhpC_1 (LMG28688_02570, A0A6J5FVS3)
  (2Z,4E,7E)-2-hydroxy-6-oxonona-2,4,7-trienedioate + H2O = (2Z)-2-hydroxypenta-2,4-dienoate + fumarate + H(+) [RHEA:34191]
  (2Z,4E)-2-hydroxy-6-oxonona-2,4-dienedioate + H2O = (2Z)-2-hydroxypenta-2,4-dienoate + succinate + H(+) [RHEA:34187]
